Organism: Oryza sativa Kitaake
Source: MapMan bin assignment (PLAZA 5.0)

Genes assigned to this bin (2):
- OsKitaake08g191100
- OsKitaake09g134600

MapMan bin: RNA processing > RNA modification > tRNA methylation > tRNA cytidine-methyltransferase (TRM4)
Identifier: 16.5.7.9
Parent bin: RNA processing > RNA modification > tRNA methylation
